# Mismatch repair - Sphaerobacter thermophilus
KEGG pathway sti03430
Organism: Sphaerobacter thermophilus (Prokaryotes > Bacteria > Thermomicrobiota > Sphaerobacter)
Derived from the reference map by orthology, which does not show that the pathway is active here.
Class: Genetic Information Processing > Replication and repair

[Genes]
- Sthe_0669: DNA mismatch repair protein MutS [K03555]
- Sthe_0817: DNA mismatch repair protein MutS [K03555]
- Sthe_1703: MutS2 family protein [K07456]
- Sthe_0818: DNA mismatch repair protein MutL [K03572]
- Sthe_1614: DNA mismatch repair protein MutL [K03572]
- Sthe_0771: UvrD/REP helicase [K03657; EC 5.6.2.4]
- Sthe_0789: exodeoxyribonuclease VII, large subunit [K03601; EC 3.1.11.6]
- Sthe_0788: exodeoxyribonuclease VII, small subunit [K03602; EC 3.1.11.6]
- Sthe_1383: single-stranded-DNA-specific exonuclease RecJ [K07462; EC 3.1.-.-]
- Sthe_1450: single-strand binding protein [K03111]
- Sthe_1301: DNA polymerase III, alpha subunit [K02337; EC 2.7.7.7]
- Sthe_1312: DNA polymerase III, beta subunit [K02338; EC 2.7.7.7]
- Sthe_1931: DNA polymerase III, subunits gamma and tau [K02343; EC 2.7.7.7]
- Sthe_1214: DNA polymerase III, delta subunit [K02340; EC 2.7.7.7]
- Sthe_0659: DNA polymerase III, delta prime subunit [K02341; EC 2.7.7.7]
- Sthe_0940: DNA polymerase III, epsilon subunit [K02342; EC 2.7.7.7]
- Sthe_0939: DNA ligase, NAD-dependent [K01972; EC 6.5.1.2]
